Lysine biosynthesis I

Organism: Oryza longistaminata
Source: Plant Reactome R-OLO-1119273; GO: obsolete L-lysine biosynthetic process via diaminopimelate and N-succinyl-2-amino-6-ketopimelate (GO:0033359)

Inferred computationally, by protein orthology, from the curated rice pathway; names of forms and residue numbers follow that pathway's proteins.

Part of: Amino acid biosynthesis

Steps, following the curated links (steps without a link are placed after those that make their inputs):

Reaction 1: aspartate kinase
Equation: L-Asp + ATP → L-aspartyl-4-phosphate + ADP
Takes place in: cytosol
Catalysed by: aspartate kinase, aspartate kinase activity (EC 2.7.2.4)
Where:
  L-Asp = L-aspartate(1-)
  L-aspartyl-4-phosphate = 4-phospho-L-aspartic acid
  aspartate kinase = any of KN539470.1_FG010, KN538947.1_FG006, KN538848.1_FG013, KN540300.1_FG001, KN538965.1_FG008
Leads to: step 2

Reaction 2: aspartate-semialdehyde dehydrogenase
Equation: L-aspartyl-4-phosphate + NADPH + H+ → L-aspartate-semialdehyde + NADP+ + Pi
Takes place in: cytosol
Catalysed by: aspartate-semialdehyde dehydrogenase, aspartate-semialdehyde dehydrogenase (NADP+) activity (EC 1.2.1.11)
Where:
  L-aspartate-semialdehyde = L-aspartic 4-semialdehyde
  aspartate-semialdehyde dehydrogenase = any of KN538861.1_FG002, Homologues of semialdehyde dehydrogenase (LOC_OS10G35170.1)
  Homologues of semialdehyde dehydrogenase (LOC_OS10G35170.1) = any of KN543946.1_FG001, KN544740.1_FG001
Leads to: step 3
Leads on, in another pathway, to: homoserine dehydrogenase (in Homoserine biosynthesis)

Reaction 3: dihydrodipicolinate synthase
Equation: L-aspartate-semialdehyde + PYR → L-2,3-dihydrodipicolinate + 2 H2O
Takes place in: cytosol
Catalysed by: dihydrodipicolinate synthase, 4-hydroxy-tetrahydrodipicolinate synthase activity (EC 4.3.3.7)
Where:
  PYR = pyruvate
  L-2,3-dihydrodipicolinate = (S)-2,3-dihydrodipicolinic acid
  dihydrodipicolinate synthase = any of KN544489.1_FG001, KN541082.1_FG001
Leads to: step 4
Leads on, in another pathway, to: dihydrodipicolinate reductase plastidic (in Lysine biosynthesis VI)

Reaction 4: dihydrodipicolinate reductase
Equation: L-2,3-dihydrodipicolinate + NAD(P)H + H+ → tetrahydrodipicolinate + NAD(P)+
Takes place in: cytosol
Catalysed by: dihydrodipicolinate reductase, 4-hydroxy-tetrahydrodipicolinate reductase activity (EC 1.17.1.8)
Where:
  NAD(P)H = any of NADH, NADPH
  tetrahydrodipicolinate = (S)-2,3,4,5-tetrahydrodipicolinate(2-)
  NAD(P)+ = any of NAD+, NADP+
  dihydrodipicolinate reductase = any of KN538885.1_FG053, KN538861.1_FG002, KN539954.1_FG004, KN538974.1_FG001, Homologues of glyceraldehyde-3-phosphate dehydrogenase (LOC_OS02G38920.1), KN540037.1_FG001, KN538691.1_FG059, KN539119.1_FG006, Homologues of semialdehyde dehydrogenase (LOC_OS10G35170.1), KN538885.1_FG015, KN538715.1_FG126
  Homologues of glyceraldehyde-3-phosphate dehydrogenase (LOC_OS02G38920.1) = any of KN539383.1_FG010, AMDW01040563.1_FG001
Leads on, in another pathway, to: diaminopimelate aminotransferase plastidic (in Lysine biosynthesis VI)

Reaction 5: diaminopimelate decarboxylase
Equation: meso-diaminopimelate → CO2 + L-Lys
Takes place in: cytosol
Catalysed by: KN539840.1_FG003, diaminopimelate decarboxylase activity (EC 4.1.1.20)
Where:
  meso-diaminopimelate = meso-2,6-diaminopimelic acid
  L-Lys = L-lysinium(1+)

Genes (21): AMDW01040563.1_FG001, KN538691.1_FG059, KN538715.1_FG126, KN538848.1_FG013, KN538861.1_FG002, KN538885.1_FG015, KN538885.1_FG053, KN538947.1_FG006, KN538965.1_FG008, KN538974.1_FG001, KN539119.1_FG006, KN539383.1_FG010, KN539470.1_FG010, KN539840.1_FG003, KN539954.1_FG004, KN540037.1_FG001, KN540300.1_FG001, KN541082.1_FG001, KN543946.1_FG001, KN544489.1_FG001, KN544740.1_FG001